AMP biosynthesis via de novo pathway in Phaeovibrio sulfidiphilus

Class: Purine metabolism. Proteins placed by automatic annotation (unreviewed entries).

Sub-pathway: AMP from IMP
Step 1 of 2: adenylosuccinate synthase (EC 6.3.4.4). Genes: purA (IHV25_00875, A0A8J7CPX7)
  IMP + L-aspartate + GTP = N(6)-(1,2-dicarboxyethyl)-AMP + GDP + phosphate + 2 H(+) [RHEA:15753]
Step 2 of 2: adenylosuccinate lyase (EC 4.3.2.2). Genes: IHV25_08530 (A0A8J6YXW6)
  (2S)-2-[5-amino-1-(5-phospho-beta-D-ribosyl)imidazole-4-carboxamido]succinate = 5-amino-1-(5-phospho-beta-D-ribosyl)imidazole-4-carboxamide + fumarate [RHEA:23920]
  N(6)-(1,2-dicarboxyethyl)-AMP = fumarate + AMP [RHEA:16853]
